MapMan bin: Protein biosynthesis > organelle machinery > plastidial ribosome > large ribosomal subunit proteome > component psRPL9
Species: Trifolium pratense
Database: MapMan bin assignment (PLAZA 5.0)
Identifier: 17.7.2.1.7
Parent bin: Protein biosynthesis > organelle machinery > plastidial ribosome > large ribosomal subunit proteome

Genes assigned to this bin (1):
- TPR.G36832
